Pathway: Protein processing in endoplasmic reticulum - Pteropus vampyrus (large flying fox)
KEGG pathway pvp04141
Organism: Pteropus vampyrus (large flying fox) (Eukaryotes > Animals > Mammals > Chiroptera)
Projected from a reference pathway through KEGG orthologs, so not all of it need apply to this organism.
Class: Genetic Information Processing > Folding, sorting and degradation

The endoplasmic reticulum (ER) is a subcellular organelle where proteins are folded with the help of lumenal chaperones. Newly synthesized peptides enter the ER via the sec61 pore and are glycosylated. Correctly folded proteins are packaged into transport vesicles that shuttle them to the Golgi complex. Misfolded proteins are retained within the ER lumen in complex with molecular chaperones. Proteins that are terminally misfolded bind to BiP and are directed toward degradation through the proteasome in a process called ER-associated degradation (ERAD). Accumulation of misfolded proteins in the ER causes ER stress and activates a signaling pathway called the unfolded protein response (UPR). In certain severe situations, however, the protective mechanisms activated by the UPR are not sufficient to restore normal ER function and cells die by apoptosis.

Interactions and regulation (reference wiring, genes placed by orthology):
* SEC13/SEC31A/SEC31B binds SEC23B group (SEC23B, SEC23A, SEC24C, SEC24B, SEC24A, SEC24D) and SAR1B/SAR1A.
* PREB activates SAR1B/SAR1A.
* ERO1A/ERO1B activates P4HB group (P4HB, PDIA4, PDIA6, ERP29, TXNDC5).
* BCAP31 binds the complex of SSR1 group (SSR1, SSR2, SSR3, SSR4) + SEC61A2 group (SEC61A2, SEC61A1, SEC61B, SEC61G, 105304388 [SEC61G]).
* SVIP inhibits UBXN4 group (UBXN4, UBXN1, UBXN2A, UBXN6, UBXN8, NSFL1C) and NPLOC4.
* SVIP binds VCP.
* UBXN4 group binds VCP.
* NPLOC4 binds VCP and UFD1.
* EIF2AK3 phosphorylates EIF2S1.
* EIF2AK3 activates NFE2L2.
* EIF2S1 activates ATF4.
* ATF4 activates DDIT3.
* DDIT3 inhibits BCL2.
* NFE2L2 activates DDIT3.
* WFS1 inhibits ATF6/ATF6B.
* ATF6/ATF6B activates DDIT3.
* ERN1 activates TRAF2 and XBP1.
* TRAF2 activates MAP3K5.
* MAP3K5 activates MAP2K7.
* MAP2K7 activates MAPK8/MAPK10/MAPK9.
* XBP1 activates DDIT3.
* BCL2 inhibits BAX/105301000 [BAK]/111728746 [BAK].
* BAX/105301000 [BAK]/111728746 [BAK] activates CAPN1/CAPN2.
* CAPN1/CAPN2 activates 105297472 [CASP12].

Genes:
* OST4 (105289744): dolichyl-diphosphooligosaccharide---protein glycosyltransferase subunit 4 [K00730]
* MOGS (105290731): mannosyl-oligosaccharide glucosidase [K01228; EC 3.2.1.106]
* MAN1C1 (105290474): mannosyl-oligosaccharide 1,2-alpha-mannosidase IC [K01230; EC 3.2.1.113]
* MAN1A1 (105291166): mannosyl-oligosaccharide 1,2-alpha-mannosidase IA [K01230; EC 3.2.1.113]
* MAN1A2 (105296418): mannosyl-oligosaccharide 1,2-alpha-mannosidase IB isoform X1 [K01230; EC 3.2.1.113]
* CAPN1 (105297886): calpain-1 catalytic subunit [K01367; EC 3.4.22.52]
* NGLY1 (105290971): peptide-N(4)-(N-acetyl-beta- glucosaminyl)asparagine amidase isoform X1 [K01456; EC 3.5.1.52]
* BAX (105301762): apoptosis regulator BAX isoform X1 [K02159]
* BCL2 (105292717): apoptosis regulator Bcl-2 isoform X2 [K02161]
* SKP1 (105293569): S-phase kinase-associated protein 1 [K03094]
* TRAF2 (105298613): TNF receptor-associated factor 2 [K03173; EC 2.3.2.27]
* EIF2S1 (105308244): eukaryotic translation initiation factor 2 subunit 1 [K03237]
* 105305304: heat shock 70 kDa protein 1-like [K03283]
* HSPA8 (105307477): heat shock cognate 71 kDa protein [K03283]
* CUL1 (105295712): cullin-1 isoform X1 [K03347]
* CAPN2 (105292618): calpain-2 catalytic subunit [K03853; EC 3.4.22.53]
* RBX1 (105298053): E3 ubiquitin-protein ligase RBX1 [K03868; EC 2.3.2.32]
* HSP90AB1 (105288497): heat shock protein HSP 90-beta [K04079]
* HSP90AA1 (105299280): heat shock protein HSP 90-alpha [K04079]
* ATF4 (105298070): cyclic AMP-dependent transcription factor ATF-4 [K04374]
* MAP3K5 (105289473): mitogen-activated protein kinase kinase kinase 5 [K04426; EC 2.7.11.25]
* MAP2K7 (105307700): dual specificity mitogen-activated protein kinase kinase 7 [K04431; EC 2.7.12.2]
* MAPK8 (105288933): mitogen-activated protein kinase 8 isoform X1 [K04440; EC 2.7.11.24]
* MAPK10 (105289628): mitogen-activated protein kinase 10 [K04440; EC 2.7.11.24]
* MAPK9 (105299978): mitogen-activated protein kinase 9 isoform X1 [K04440; EC 2.7.11.24]
* DDIT3 (105307377): DNA damage-inducible transcript 3 protein isoform X1 [K04452]
* UBQLN4 (105296430): ubiquilin-4 [K04523]
* UBQLN1 (105300032): ubiquilin-1 isoform X1 [K04523]
* 105307576: ubiquilin-3 [K04523]
* UBQLN2 (105308983): ubiquilin-2 [K04523]
* UBE2J2 (105303569): ubiquitin-conjugating enzyme E2 J2 isoform X2 [K04554; EC 2.3.2.23]
* UBE2G2 (105303030): ubiquitin-conjugating enzyme E2 G2 [K04555; EC 2.3.2.23]
* 105310140: uncharacterized protein LOC105310140 isoform X1 [K04555; EC 2.3.2.23]
* PRKN (105301214): E3 ubiquitin-protein ligase parkin [K04556; EC 2.3.2.31]
* SSR4 (105302481): translocon-associated protein subunit delta isoform X1 [K04571]
* 105297472: caspase 12 [K04741; EC 3.4.22.-]
* GANAB (105297799): neutral alpha-glucosidase AB isoform X1 [K05546; EC 3.2.1.207]
* NFE2L2 (105290033): nuclear factor erythroid 2-related factor 2 isoform X1 [K05638]
* 105292785: ubiquitin-conjugating enzyme E2 D2-like [K06689; EC 2.3.2.23]
* UBE2D3 (105293026): ubiquitin-conjugating enzyme E2 D3 [K06689; EC 2.3.2.23]
* UBE2D1 (105293467): ubiquitin-conjugating enzyme E2 D1 isoform X2 [K06689; EC 2.3.2.23]
* UBE2D2 (105306957): ubiquitin-conjugating enzyme E2 D2 isoform X1 [K06689; EC 2.3.2.23]
* STT3B (105292656): dolichyl-diphosphooligosaccharide--protein glycosyltransferase subunit STT3B [K07151; EC 2.4.99.18]
* STT3A (105296815): dolichyl-diphosphooligosaccharide--protein glycosyltransferase subunit STT3A [K07151; EC 2.4.99.18]
* 105304388: protein transport protein Sec61 subunit gamma-like [K07342]
* SEC61G (105306139): protein transport protein Sec61 subunit gamma [K07342]
* YY2 (105304384): transcription factor YY2 [K07765; EC 3.4.24.85]
* MBTPS2 (105304386): membrane-bound transcription factor site-2 protease isoform X1 [K07765; EC 3.4.24.85]
* SAR1B (105293576): GTP-binding protein SAR1b [K07953; EC 3.6.5.-]
* SAR1A (105300117): GTP-binding protein SAR1a [K07953; EC 3.6.5.-]
* CANX (105299968): calnexin [K08054]
* PDIA3 (105288697): protein disulfide-isomerase A3 [K08056; EC 5.3.4.1]
* CALR (105307175): calreticulin [K08057]
* PRKCSH (105305628): protein kinase C substrate 80K-H [K08288]
* MBTPS1 (105309280): membrane-bound transcription factor site-1 protease isoform X1 [K08653; EC 3.4.21.112]
* ERN1 (105297760): LOW QUALITY PROTEIN: serine/threonine-protein kinase/endoribonuclease IRE1 [K08852; EC 2.7.11.1, 3.1.26.-]
* EIF2AK3 (105302307): eukaryotic translation initiation factor 2-alpha kinase 3 isoform X1 [K08860; EC 2.7.11.1]
* XBP1 (105300938): LOW QUALITY PROTEIN: X-box-binding protein 1 [K09027]
* ATF6B (105305286): cyclic AMP-dependent transcription factor ATF-6 beta isoform X1 [K09049]
* ATF6 (105303424): cyclic AMP-dependent transcription factor ATF-6 alpha isoform X1 [K09054]
* SEC61B (105296248): protein transport protein Sec61 subunit beta [K09481]
* HSPA4L (105293468): heat shock 70 kDa protein 4L [K09485]
* HSPH1 (111728739): heat shock protein 105 kDa [K09485]
* HYOU1 (105308855): hypoxia up-regulated protein 1 [K09486]
* HSP90B1 (105310743): endoplasmin [K09487]
* HSPA5 (105294857): 78 kDa glucose-regulated protein [K09490; EC 5.6.1.10]
* DNAJA1 (105306409): dnaJ homolog subfamily A member 1 isoform X1 [K09502]
* DNAJA2 (105301199): dnaJ homolog subfamily A member 2 [K09503]
* DNAJB1 (105308510): dnaJ homolog subfamily B member 1 [K09507]
* DNAJB2 (105291035): dnaJ homolog subfamily B member 2 [K09508]
* DNAJB11 (105306776): dnaJ homolog subfamily B member 11 [K09517]
* DNAJB12 (105288833): LOW QUALITY PROTEIN: dnaJ homolog subfamily B member 12 [K09518]
* DNAJC1 (105294925): dnaJ homolog subfamily C member 1 [K09521]
* DNAJC3 (105289019): dnaJ homolog subfamily C member 3 isoform X1 [K09523]
* 105289800: dnaJ homolog subfamily C member 5G-like [K09525]
* 105289801: dnaJ homolog subfamily C member 5G-like [K09525]
* DNAJC5B (105295069): dnaJ homolog subfamily C member 5B isoform X1 [K09525]
* DNAJC5 (105301431): dnaJ homolog subfamily C member 5 [K09525]
* DNAJC10 (105289742): dnaJ homolog subfamily C member 10 [K09530; EC 1.8.4.-]
* SEC63 (105292514): translocation protein SEC63 homolog [K09540]
* CRYAA (105305384): alpha-crystallin A chain isoform X3 [K09541]
* CRYAB (105295642): alpha-crystallin B chain [K09542]
* BAG1 (105306478): BAG family molecular chaperone regulator 1 [K09555]
* BAG2 (105302065): BAG family molecular chaperone regulator 2 [K09556]
* STUB1 (105303270): E3 ubiquitin-protein ligase CHIP [K09561; EC 2.3.2.27]
* HSPBP1 (105304914): hsp70-binding protein 1 [K09562]
* P4HB (105301147): protein disulfide-isomerase [K09580; EC 5.3.4.1]
* PDIA4 (105295715): protein disulfide-isomerase A4 [K09582; EC 5.3.4.1]
* PDIA6 (105295460): protein disulfide-isomerase A6 [K09584; EC 5.3.4.1]
* ERP29 (105289232): endoplasmic reticulum resident protein 29 [K09586]
* LMAN1 (105292726): protein ERGIC-53 isoform X1 [K10080]
* LMAN1L (105306838): lectin, mannose-binding 1-like [K10081]
* LMAN2 (105293511): vesicular integral-membrane protein VIP36 isoform X1 [K10082]
* EDEM1 (105295116): ER degradation enhancer, mannosidase alpha-like 1 [K10084]
* EDEM2 (105304303): ER degradation enhancer, mannosidase alpha-like 2 [K10085]
* EDEM3 (105295058): ER degradation enhancer, mannosidase alpha-like 3 [K10086]
* OS9 (105307391): protein OS-9 [K10088]
* FBXO2 (105294369): F-box protein 2 [K10099]
* FBXO6 (105294365): F-box protein 6 [K10100]
* UBE2G1 (105291987): ubiquitin-conjugating enzyme E2 G1 isoform X1 [K10575; EC 2.3.2.23]
* UBE2J1 (105296977): ubiquitin-conjugating enzyme E2 J1 [K10578; EC 2.3.2.23]
* UBE4B (105294385): ubiquitin conjugation factor E4 B [K10597; EC 2.3.2.27]
* SYVN1 (105297882): E3 ubiquitin-protein ligase synoviolin isoform X1 [K10601; EC 2.3.2.27]
* AMFR (105292073): E3 ubiquitin-protein ligase AMFR [K10636; EC 2.3.2.36]
* MARCHF6 (105299586): E3 ubiquitin-protein ligase MARCH6 isoform X1 [K10661; EC 2.3.2.27]
* RNF185 (105300892): E3 ubiquitin-protein ligase RNF185 isoform X1 [K10666; EC 2.3.2.27]
* RNF5 (105305279): E3 ubiquitin-protein ligase RNF5 isoform X1 [K10666; EC 2.3.2.27]
* RAD23B (105295360): UV excision repair protein RAD23 [K10839]
* RAD23A (105307176): UV excision repair protein RAD23 [K10839]
* ERO1A (105309297): ERO1-like protein alpha isoform X1 [K10950; EC 1.8.4.-]
* SEC61A2 (105291703): protein transport protein Sec61 subunit alpha isoform X1 [K10956]
* SEC61A1 (105310323): protein transport protein Sec61 subunit alpha isoform X1 [K10956]
* ERO1B (105302730): ERO1-like protein beta [K10976; EC 1.8.4.-]
* DERL1 (105292532): derlin-1 isoform X1 [K11519]
* UGGT2 (105289018): UDP-glucose:glycoprotein glucosyltransferase [K11718; EC 2.4.1.-]
* UGGT1 (105310186): UDP-glucose:glycoprotein glucosyltransferase [K11718; EC 2.4.1.-]
* ATXN3 (105300788): ataxin-3 isoform X1 [K11863; EC 3.4.22.-]
* SEC62 (105305542): translocation protein SEC62 [K12275]
* RPN1 (105309688): dolichyl-diphosphooligosaccharide--protein glycosyltransferase subunit 1 [K12666]
* RPN2 (105296480): LOW QUALITY PROTEIN: dolichyl-diphosphooligosaccharide--protein glycosyltransferase subunit 2 [K12667]
* DAD1 (105300513): dolichyl-diphosphooligosaccharide--protein glycosyltransferase subunit DAD1 isoform X1 [K12668]
* DDOST (105290423): dolichyl-diphosphooligosaccharide--protein glycosyltransferase 48 kDa subunit [K12670]
* SSR1 (105296787): translocon-associated protein subunit alpha [K13249]
* SSR2 (105296432): LOW QUALITY PROTEIN: translocon-associated protein subunit beta [K13250]
* SSR3 (105304941): translocon-associated protein subunit gamma [K13251]
* VCP (105306445): transitional endoplasmic reticulum ATPase [K13525]
* TXNDC5 (105296753): thioredoxin domain-containing protein 5 [K13984; EC 5.3.4.1]
* DERL3 (105289338): Derlin-2/3 [K13989]
* DERL2 (105291784): Derlin-2/3 [K13989]
* RRBP1 (105298965): ribosome-binding protein 1 [K14000]
* SIL1 (105306946): nucleotide exchange factor SIL1 [K14001]
* PREB (105289738): prolactin regulatory element-binding protein isoform X1 [K14003]
* SEC13 (105299081): protein SEC13 homolog isoform X1 [K14004]
* SEC31A (105289602): protein transport protein Sec31A isoform X1 [K14005]
* SEC31B (105304626): protein transport protein Sec31B [K14005]
* SEC23B (105299089): protein transport protein Sec23B [K14006]
* SEC23A (105303048): protein transport protein Sec23A [K14006]
* SEC24C (105288858): protein transport protein Sec24C isoform X1 [K14007]
* SEC24B (105293047): protein transport protein Sec24B isoform X1 [K14007]
* SEC24A (105293577): protein transport protein Sec24A isoform X1 [K14007]
* SEC24D (105299160): protein transport protein Sec24D [K14007]
* ERLEC1 (105294667): endoplasmic reticulum lectin 1 [K14008]
* BCAP31 (105302478): B-cell receptor-associated protein 31 [K14009]
* TRAM1 (105296687): translocating chain-associated membrane protein 1 [K14010]
* 105311644: translocating chain-associated membrane protein 1 [K14010]
* TRAM1L1 (111746079): translocating chain-associated membrane protein 1 [K14010]
* UBXN6 (105306751): UBX domain-containing protein 6 [K14011]
* NSFL1C (105308526): NSFL1 cofactor p47 isoform X5 [K14012]
* SVIP (105293730): small VCP/p97-interacting protein [K14014]
* NPLOC4 (105301177): nuclear protein localization protein 4 [K14015]
* UFD1 (105296851): ubiquitin fusion degradation protein 1 [K14016]
* PLAA (105308732): phospholipase A-2-activating protein [K14018]
* WFS1 (105304478): wolfamin [K14020]
* 105301000: bcl-2 homologous antagonist/killer [K14021]
* 111728746: bcl-2 homologous antagonist/killer-like [K14021]
* SELENOS (105307889): selenoprotein S [K14025]
* SEL1L (105290113): SEL1 protein [K14026]
* SEL1L2 (105298895): SEL1 protein [K14026]
* HERPUD1 (105292036): homocysteine-responsive endoplasmic reticulum-resident ubiquitin-like domain member 1 protein [K14027]
* TUSC3 (105295565): tumor suppressor candidate 3 [K19478]
* MAGT1 (105308884): magnesium transporter protein 1 [K19478]
* MAN1B1 (105298604): endoplasmic reticulum mannosyl-oligosaccharide 1,2-alpha-mannosidase [K23741; EC 3.2.1.209]
* UBXN4 (105288340): UBX domain-containing protein 1/4 [K24348]
* UBXN1 (105297805): UBX domain-containing protein 1/4 [K24348]
* UBXN2A (105289776): UBX domain-containing protein 2A [K24349]
* UBXN8 (105299954): UBX domain-containing protein 8 [K24351]
* OSTC (105293048): oligosaccharyltransferase complex subunit OSTC [K26501]
* TMEM258 (105297783): transmembrane protein 258 [K26502]
* KRTCAP2 (105296441): LOW QUALITY PROTEIN: keratinocyte-associated protein 2 [K28202]
